# KIAA0586
Organism: Homo sapiens

Predicted complexes listed under this subunit:
1. NEK10, KIAA0586 [hu.MAP3]
2. C6orf118, NEK10, KIAA0586 [hu.MAP3]